Riboflavin biosynthesis in Roseisalinus antarcticus

Class: Cofactor biosynthesis. Proteins placed by automatic annotation (unreviewed entries).

Sub-pathway: 2-hydroxy-3-oxobutyl phosphate from D-ribulose 5-phosphate
Step 1 of 1: 3,4-dihydroxy-2-butanone-4-phosphate synthase (EC 4.1.99.12). Genes: ribBA (ROA7023_01913, A0A1Y5SQU1)
  D-ribulose 5-phosphate = (2S)-2-hydroxy-3-oxobutyl phosphate + formate + H(+) [RHEA:18457]

Sub-pathway: 5-amino-6-(D-ribitylamino)uracil from GTP
Step 1 of 4: GTP cyclohydrolase II (EC 3.5.4.25). Genes: ribA (ROA7023_01730, A0A1Y5SKD6)
  GTP + 4 H2O = 2,5-diamino-6-hydroxy-4-(5-phosphoribosylamino)-pyrimidine + formate + 2 phosphate + 3 H(+) [RHEA:23704]
Step 2 of 4: diaminohydroxyphosphoribosylaminopyrimidine deaminase (EC 3.5.4.26); 5-amino-6-(5-phosphoribosylamino)uracil reductase (EC 1.1.1.193). Genes: ribD (ROA7023_01954, A0A1Y5SRT0)
  2,5-diamino-6-hydroxy-4-(5-phosphoribosylamino)-pyrimidine + H2O + H(+) = 5-amino-6-(5-phospho-D-ribosylamino)uracil + NH4(+) [RHEA:21868]
  5-amino-6-(5-phospho-D-ribitylamino)uracil + NADP(+) = 5-amino-6-(5-phospho-D-ribosylamino)uracil + NADPH + H(+) [RHEA:17845]

Sub-pathway: riboflavin from 2-hydroxy-3-oxobutyl phosphate and 5-amino-6-(D-ribitylamino)uracil
Step 1 of 2: 6,7-dimethyl-8-ribityllumazine synthase (EC 2.5.1.78). Genes: ribH1 (ROA7023_01912, A0A1Y5SW02)
  (2S)-2-hydroxy-3-oxobutyl phosphate + 5-amino-6-(D-ribitylamino)uracil = 6,7-dimethyl-8-(1-D-ribityl)lumazine + phosphate + 2 H2O + H(+) [RHEA:26152]
